Organism: Symbiobacterium thermophilum IAM 14863. Proteins placed by automatic annotation (unreviewed entries).

Sub-pathway: L-proline from L-glutamate 5-semialdehyde
Step 1 of 1: pyrroline-5-carboxylate reductase (EC 1.5.1.2). Genes: proC (STH135, Q67T73)
  L-proline + NAD(+) = (S)-1-pyrroline-5-carboxylate + NADH + 2 H(+) [RHEA:14105]
  L-proline + NADP(+) = (S)-1-pyrroline-5-carboxylate + NADPH + 2 H(+) [RHEA:14109]
Step 1 of 1: pyrroline-5-carboxylate reductase (EC 1.5.1.2). Genes: proC (STH1086, Q67QH2)
  L-proline + NADP(+) = (S)-1-pyrroline-5-carboxylate + NADPH + 2 H(+) [RHEA:14109]
  L-proline + NAD(+) = (S)-1-pyrroline-5-carboxylate + NADH + 2 H(+) [RHEA:14105]

Pathway: L-proline biosynthesis (amino-acid biosynthesis) in Symbiobacterium thermophilum IAM 14863.
